One subsystem of EMBL GEMs Pseudomonas taeanensis MS 3, a genome-scale metabolic model of Pseudomonas taeanensis MS 3: 5 reactions and 6 genes.
The model file names no subsystems; reactions are grouped by the subsystem or pathway that their identifiers have in BiGG, VMH, KEGG or MetaCyc, so a group may be only a fragment of its pathway.

- L-Alanine + H2O + Nicotinamide adenine dinucleotide -> H+ + Nicotinamide adenine dinucleotide - reduced + Ammonium + Pyruvate in the cytosol. L-alanine dehydrogenase (EC 1.4.1.1), encoded by WP_025163363.1 or WP_025164938.1.
- L-Aspartate 4-semialdehyde + H+ + Nicotinamide adenine dinucleotide phosphate - reduced + Putrescine -> H2O + Nicotinamide adenine dinucleotide phosphate + Carboxyspermidine in the cytosol. Carboxyspermidine dehydrogenase (EC 1.5.1.43), encoded by WP_025164776.1.
- H+ + Carboxyspermidine -> CO2 + Spermidine in the cytosol. Carboxynorspermidine decarboxylase (EC 4.1.1.96), encoded by WP_025164775.1.
- N2-Acetyl-L-ornithine + L-Glutamate <-> N-Acetyl-L-glutamate + Ornithine in the cytosol. Ornithine transacetylase (EC 2.3.1.35), encoded by WP_025166826.1.
- L-Homoserine + O-Phospho-L-serine -> O-Phospho-L-homoserine + L-Serine in the cytosol. Phosphoserine:homoserine phosphotransferase, encoded by WP_025164089.1.

Genes: WP_025163363.1, WP_025164938.1, WP_025164775.1, WP_025164776.1, WP_025166826.1, WP_025164089.1

Subsystem: Amino Acid Metabolism